AGORA2 Dielma fastidiosa JC13: genome-scale metabolic model of Dielma fastidiosa JC13 (version 2.01)
AGORA2 reconstructs the metabolism of human-associated microbes: drafts from KBase/ModelSEED refined with the DEMETER pipeline (Heinken et al. 2023, PMID 36658342).

The model has 902 reactions, 861 metabolites and 734 genes. Metabolites by compartment: cytosol 759, extracellular space 102.

Subsystems (reactions, genes):
- Glycerophospholipid metabolism: 135, 14
- Transport, extracellular: 112, 202
- Exchange/demand reaction: 112, 111
- Fatty acid synthesis: 64, 1
- Cell wall biosynthesis: 51, 20
- Nucleotide interconversion: 49, 34
- Glycolysis/gluconeogenesis: 29, 60
- Pyrimidine synthesis: 22, 16
- Peptide metabolism: 18, 3
- Pentose phosphate pathway: 17, 27
- Pyruvate metabolism: 15, 22
- Ubiquinone and other terpenoid-quinone biosynthesis: 14, 3
- Glycine, serine, alanine, and threonine metabolism: 14, 27
- Terpenoid backbone biosynthesis: 13, 7
- Citric acid cycle: 11, 30
- Purine synthesis: 11, 10
- Folate metabolism: 11, 7
- Starch and sucrose metabolism: 11, 13
- Histidine metabolism: 11, 14
- NAD metabolism: 11, 9
- Purine catabolism: 10, 11
- Aminosugar metabolism: 10, 14
- Pyrimidine catabolism: 10, 4
- Valine, leucine, and isoleucine metabolism: 9, 5
- Methionine and cysteine metabolism: 9, 7
- Phenylalanine metabolism: 9, 10
- Arginine and proline metabolism: 8, 15
- Vitamin B6 metabolism: 7, 4
- CoA synthesis: 7, 4
- Alanine and aspartate metabolism: 7, 16
- Vitamin B12 metabolism: 6, 0
- Glutamate metabolism: 6, 15
- Thiamine metabolism: 6, 5
- Reactions with no subsystem: 5, 9
- Vitamin B2 metabolism: 5, 4
- Glutathione metabolism: 4, 6
- Nucleotide salvage pathway: 4, 4
- Fructose and mannose metabolism: 4, 9
- Galactose metabolism: 4, 4
- Glyoxylate and dicarboxylate metabolism: 4, 4
- Pentose and glucuronate interconversions: 3, 3
- Beta-alanine metabolism: 3, 1
- Lysine metabolism: 3, 2
- Cholesterol metabolism: 3, 2
- Inositol phosphate metabolism: 3, 1
- Propanoate metabolism: 3, 6
- Tyrosine metabolism: 3, 10
- ROS detoxification: 2, 2
- Aminobenzoate degradation: 1, 1
- Ascorbate and aldarate metabolism: 1, 1
- Butanoate metabolism: 1, 4
- Benzoate degradation: 1, 2
- Heme synthesis: 1, 1
- Urea cycle: 1, 0
- tRNA Charging: 1, 2
- Biosynthesis of siderophore group nonribosomal peptides: 1, 1
- Squalene and cholesterol synthesis: 1, 1
- Oxidative phosphorylation: 1, 2
- Lipoate metabolism: 1, 1
- Others: 1, 1
- Sulfur metabolism: 1, 2
- Unassigned: 1, 2